Biosynthesis of secondary metabolites in Brettanomyces bruxellensis (part 4 of 5)
Subsystem of ecModel_batch_improved (Yeast-Species-GEMs, ec_Dekkera_bruxellensis_GEM), a genome-scale metabolic model of Brettanomyces bruxellensis. It holds 688 reactions and 240 genes.

reaction | equation | compartment | EC | gene rule | PMID
r_3270: TAG lipase (1-16:1, 2-16:1, 3-18:0), lipid particle | triglyceride (1-16:1, 2-16:1, 3-18:0) + H2O => H+ + stearate + diglyceride (1-16:1, 2-16:1) | lipid particle | 3.1.1.-, 3.1.1.3 | A0A3F2Y7W8_DEKBR or A0A3F2Y911_DEKBR | -
r_3271: TAG lipase (1-16:1, 2-16:1, 3-18:1), lipid particle | triglyceride (1-16:1, 2-16:1, 3-18:1) + H2O => H+ + oleate + diglyceride (1-16:1, 2-16:1) | lipid particle | 3.1.1.-, 3.1.1.3 | A0A3F2Y7W8_DEKBR or A0A3F2Y911_DEKBR | -
r_3272: TAG lipase (1-18:0, 2-16:1, 3-16:0), lipid particle | triglyceride (1-18:0, 2-16:1, 3-16:0) + H2O => H+ + palmitate + diglyceride (1-18:0, 2-16:1) | lipid particle | 3.1.1.-, 3.1.1.3 | A0A3F2Y7W8_DEKBR or A0A3F2Y911_DEKBR | -
r_3273: TAG lipase (1-18:0, 2-16:1, 3-16:1), lipid particle | triglyceride (1-18:0, 2-16:1, 3-16:1) + H2O => H+ + palmitoleate + diglyceride (1-18:0, 2-16:1) | lipid particle | 3.1.1.-, 3.1.1.3 | A0A3F2Y7W8_DEKBR or A0A3F2Y911_DEKBR | -
r_3274: TAG lipase (1-18:0, 2-16:1, 3-18:0), lipid particle | triglyceride (1-18:0, 2-16:1, 3-18:0) + H2O => H+ + stearate + diglyceride (1-18:0, 2-16:1) | lipid particle | 3.1.1.-, 3.1.1.3 | A0A3F2Y7W8_DEKBR or A0A3F2Y911_DEKBR | -
r_3275: TAG lipase (1-18:0, 2-16:1, 3-18:1), lipid particle | triglyceride (1-18:0, 2-16:1, 3-18:1) + H2O => H+ + oleate + diglyceride (1-18:0, 2-16:1) | lipid particle | 3.1.1.-, 3.1.1.3 | A0A3F2Y7W8_DEKBR or A0A3F2Y911_DEKBR | -
r_3276: TAG lipase (1-18:1, 2-16:1, 3-16:0), lipid particle | triglyceride (1-18:1, 2-16:1, 3-16:0) + H2O => H+ + palmitate + diglyceride (1-18:1, 2-16:1) | lipid particle | 3.1.1.-, 3.1.1.3 | A0A3F2Y7W8_DEKBR or A0A3F2Y911_DEKBR | -
r_3277: TAG lipase (1-18:1, 2-16:1, 3-16:1), lipid particle | triglyceride (1-18:1, 2-16:1, 3-16:1) + H2O => H+ + palmitoleate + diglyceride (1-18:1, 2-16:1) | lipid particle | 3.1.1.-, 3.1.1.3 | A0A3F2Y7W8_DEKBR or A0A3F2Y911_DEKBR | -
r_3278: TAG lipase (1-18:1, 2-16:1, 3-18:0), lipid particle | triglyceride (1-18:1, 2-16:1, 3-18:0) + H2O => H+ + stearate + diglyceride (1-18:1, 2-16:1) | lipid particle | 3.1.1.-, 3.1.1.3 | A0A3F2Y7W8_DEKBR or A0A3F2Y911_DEKBR | -
r_3279: TAG lipase (1-18:1, 2-16:1, 3-18:1), lipid particle | triglyceride (1-18:1, 2-16:1, 3-18:1) + H2O => H+ + oleate + diglyceride (1-18:1, 2-16:1) | lipid particle | 3.1.1.-, 3.1.1.3 | A0A3F2Y7W8_DEKBR or A0A3F2Y911_DEKBR | -
r_3280: TAG lipase (1-16:0, 2-18:1, 3-16:0), lipid particle | triglyceride (1-16:0, 2-18:1, 3-16:0) + H2O => H+ + palmitate + diglyceride (1-16:0, 2-18:1) | lipid particle | 3.1.1.-, 3.1.1.3 | A0A3F2Y7W8_DEKBR or A0A3F2Y911_DEKBR | -
r_3281: TAG lipase (1-16:0, 2-18:1, 3-16:1), lipid particle | triglyceride (1-16:0, 2-18:1, 3-16:1) + H2O => H+ + palmitoleate + diglyceride (1-16:0, 2-18:1) | lipid particle | 3.1.1.-, 3.1.1.3 | A0A3F2Y7W8_DEKBR or A0A3F2Y911_DEKBR | -
r_3282: TAG lipase (1-16:0, 2-18:1, 3-18:0), lipid particle | triglyceride (1-16:0, 2-18:1, 3-18:0) + H2O => H+ + stearate + diglyceride (1-16:0, 2-18:1) | lipid particle | 3.1.1.-, 3.1.1.3 | A0A3F2Y7W8_DEKBR or A0A3F2Y911_DEKBR | -
r_3283: TAG lipase (1-16:0, 2-18:1, 3-18:1), lipid particle | triglyceride (1-16:0, 2-18:1, 3-18:1) + H2O => H+ + oleate + diglyceride (1-16:0, 2-18:1) | lipid particle | 3.1.1.-, 3.1.1.3 | A0A3F2Y7W8_DEKBR or A0A3F2Y911_DEKBR | -
r_3284: TAG lipase (1-16:1, 2-18:1, 3-16:0), lipid particle | triglyceride (1-16:1, 2-18:1, 3-16:0) + H2O => H+ + palmitate + diglyceride (1-16:1, 2-18:1) | lipid particle | 3.1.1.-, 3.1.1.3 | A0A3F2Y7W8_DEKBR or A0A3F2Y911_DEKBR | -
r_3285: TAG lipase (1-16:1, 2-18:1, 3-16:1), lipid particle | triglyceride (1-16:1, 2-18:1, 3-16:1) + H2O => H+ + palmitoleate + diglyceride (1-16:1, 2-18:1) | lipid particle | 3.1.1.-, 3.1.1.3 | A0A3F2Y7W8_DEKBR or A0A3F2Y911_DEKBR | -
r_3286: TAG lipase (1-16:1, 2-18:1, 3-18:0), lipid particle | triglyceride (1-16:1, 2-18:1, 3-18:0) + H2O => H+ + stearate + diglyceride (1-16:1, 2-18:1) | lipid particle | 3.1.1.-, 3.1.1.3 | A0A3F2Y7W8_DEKBR or A0A3F2Y911_DEKBR | -
r_3287: TAG lipase (1-16:1, 2-18:1, 3-18:1), lipid particle | triglyceride (1-16:1, 2-18:1, 3-18:1) + H2O => H+ + oleate + diglyceride (1-16:1, 2-18:1) | lipid particle | 3.1.1.-, 3.1.1.3 | A0A3F2Y7W8_DEKBR or A0A3F2Y911_DEKBR | -
r_3288: TAG lipase (1-18:0, 2-18:1, 3-16:0), lipid particle | triglyceride (1-18:0, 2-18:1, 3-16:0) + H2O => H+ + palmitate + diglyceride (1-18:0, 2-18:1) | lipid particle | 3.1.1.-, 3.1.1.3 | A0A3F2Y7W8_DEKBR or A0A3F2Y911_DEKBR | -
r_3289: TAG lipase (1-18:0, 2-18:1, 3-16:1), lipid particle | triglyceride (1-18:0, 2-18:1, 3-16:1) + H2O => H+ + palmitoleate + diglyceride (1-18:0, 2-18:1) | lipid particle | 3.1.1.-, 3.1.1.3 | A0A3F2Y7W8_DEKBR or A0A3F2Y911_DEKBR | -
r_3290: TAG lipase (1-18:0, 2-18:1, 3-18:0), lipid particle | triglyceride (1-18:0, 2-18:1, 3-18:0) + H2O => H+ + stearate + diglyceride (1-18:0, 2-18:1) | lipid particle | 3.1.1.-, 3.1.1.3 | A0A3F2Y7W8_DEKBR or A0A3F2Y911_DEKBR | -
r_3291: TAG lipase (1-18:0, 2-18:1, 3-18:1), lipid particle | triglyceride (1-18:0, 2-18:1, 3-18:1) + H2O => H+ + oleate + diglyceride (1-18:0, 2-18:1) | lipid particle | 3.1.1.-, 3.1.1.3 | A0A3F2Y7W8_DEKBR or A0A3F2Y911_DEKBR | -
r_3292: TAG lipase (1-18:1, 2-18:1, 3-16:0), lipid particle | triglyceride (1-18:1, 2-18:1, 3-16:0) + H2O => H+ + palmitate + diglyceride (1-18:1, 2-18:1) | lipid particle | 3.1.1.-, 3.1.1.3 | A0A3F2Y7W8_DEKBR or A0A3F2Y911_DEKBR | -
r_3293: TAG lipase (1-18:1, 2-18:1, 3-16:1), lipid particle | triglyceride (1-18:1, 2-18:1, 3-16:1) + H2O => H+ + palmitoleate + diglyceride (1-18:1, 2-18:1) | lipid particle | 3.1.1.-, 3.1.1.3 | A0A3F2Y7W8_DEKBR or A0A3F2Y911_DEKBR | -
r_3294: TAG lipase (1-18:1, 2-18:1, 3-18:0), lipid particle | triglyceride (1-18:1, 2-18:1, 3-18:0) + H2O => H+ + stearate + diglyceride (1-18:1, 2-18:1) | lipid particle | 3.1.1.-, 3.1.1.3 | A0A3F2Y7W8_DEKBR or A0A3F2Y911_DEKBR | -
r_3295: TAG lipase (1-18:1, 2-18:1, 3-18:1), lipid particle | triglyceride (1-18:1, 2-18:1, 3-18:1) + H2O => H+ + oleate + diglyceride (1-18:1, 2-18:1) | lipid particle | 3.1.1.-, 3.1.1.3 | A0A3F2Y7W8_DEKBR or A0A3F2Y911_DEKBR | -
r_0022No1: 2-hexaprenyl-6-methoxyphenol monooxygenase (No1) | 2-hexaprenyl-6-methoxyphenol [mitochondrion] + oxygen [mitochondrion] + 2.9869e-08 prot_A0A3F2XXN5 [cytoplasm] + 2.9869e-08 prot_A0A3F2XXW5 [cytoplasm] + 2.9869e-08 prot_A0A3F2XZL0 [cytoplasm] + 2.9869e-08 prot_A0A3F2Y7T9 [cytoplasm] + 2.9869e-08 prot_A0A3F2Y877 [cytoplasm] + 2.9869e-08 prot_A0A3F2Y8J1 [cytoplasm] + 2.9869e-08 prot_A0A3F2Y9B6 [cytoplasm] => 2-hexaprenyl-6-methoxy-1,4-benzoquinone [mitochondrion] + H2O [mitochondrion] | several | - | A0A3F2Y9B6_DEKBR and A0A3F2XZL0_DEKBR and A0A3F2XXW5_DEKBR and A0A3F2Y877_DEKBR and A0A3F2Y8J1_DEKBR and A0A3F2Y7T9_DEKBR and A0A3F2XXN5_DEKBR | -
r_0021No1: 2-hexaprenyl-6-methoxy-1,4-benzoquinone methyltransferase (No1) | 2-hexaprenyl-6-methoxy-1,4-benzoquinone [mitochondrion] + S-adenosyl-L-methionine [mitochondrion] + 1.3623e-06 prot_A0A3F2XXN5 [cytoplasm] + 1.3623e-06 prot_A0A3F2XXW5 [cytoplasm] + 1.3623e-06 prot_A0A3F2XZL0 [cytoplasm] + 1.3623e-06 prot_A0A3F2Y7T9 [cytoplasm] + 1.3623e-06 prot_A0A3F2Y877 [cytoplasm] + 1.3623e-06 prot_A0A3F2Y8J1 [cytoplasm] + 1.3623e-06 prot_A0A3F2Y9B6 [cytoplasm] => 2-hexaprenyl-6-methoxy-3-methyl-1,4-benzoquinone [mitochondrion] + H+ [mitochondrion] + S-adenosyl-L-homocysteine [mitochondrion] | several | - | A0A3F2Y9B6_DEKBR and A0A3F2XZL0_DEKBR and A0A3F2XXW5_DEKBR and A0A3F2Y877_DEKBR and A0A3F2Y8J1_DEKBR and A0A3F2Y7T9_DEKBR and A0A3F2XXN5_DEKBR | -
r_0963No1: quinone oxidoreductase (No1) | 2-hexaprenyl-6-methoxy-3-methyl-1,4-benzoquinone [mitochondrion] + H+ [mitochondrion] + NADH [mitochondrion] + oxygen [mitochondrion] + 1.4029e-07 prot_A0A3F2XXN5 [cytoplasm] + 1.4029e-07 prot_A0A3F2XXW5 [cytoplasm] + 1.4029e-07 prot_A0A3F2XZL0 [cytoplasm] + 1.4029e-07 prot_A0A3F2Y7T9 [cytoplasm] + 1.4029e-07 prot_A0A3F2Y877 [cytoplasm] + 1.4029e-07 prot_A0A3F2Y8J1 [cytoplasm] + 1.4029e-07 prot_A0A3F2Y9B6 [cytoplasm] => 2-hexaprenyl-5-hydroxy-6-methoxy-3-methyl-1,4-benzoquinone [mitochondrion] + H2O [mitochondrion] + NAD [mitochondrion] | several | - | A0A3F2Y9B6_DEKBR and A0A3F2XZL0_DEKBR and A0A3F2XXW5_DEKBR and A0A3F2Y877_DEKBR and A0A3F2Y8J1_DEKBR and A0A3F2Y7T9_DEKBR and A0A3F2XXN5_DEKBR | -
r_0532No1: hexaprenyldihydroxybenzoate methyltransferase (No1) | 2-hexaprenyl-5-hydroxy-6-methoxy-3-methyl-1,4-benzoquinone [mitochondrion] + H+ [mitochondrion] + S-adenosyl-L-methionine [mitochondrion] + 1.3623e-06 prot_A0A3F2XXN5 [cytoplasm] + 1.3623e-06 prot_A0A3F2XXW5 [cytoplasm] + 1.3623e-06 prot_A0A3F2XZL0 [cytoplasm] + 1.3623e-06 prot_A0A3F2Y7T9 [cytoplasm] + 1.3623e-06 prot_A0A3F2Y877 [cytoplasm] + 1.3623e-06 prot_A0A3F2Y8J1 [cytoplasm] + 1.3623e-06 prot_A0A3F2Y9B6 [cytoplasm] => S-adenosyl-L-homocysteine [mitochondrion] + ubiquinol-6 [mitochondrion] | several | - | A0A3F2Y9B6_DEKBR and A0A3F2XZL0_DEKBR and A0A3F2XXW5_DEKBR and A0A3F2Y877_DEKBR and A0A3F2Y8J1_DEKBR and A0A3F2Y7T9_DEKBR and A0A3F2XXN5_DEKBR | -
r_0030No1: 2-oxo-4-methyl-3-carboxypentanoate decarboxylation (No1) | (2S)-2-isopropyl-3-oxosuccinate [mitochondrion] + H+ [mitochondrion] + 2.2474e-07 prot_A0A3F2Y400 [cytoplasm] => 4-methyl-2-oxopentanoate [mitochondrion] + CO2 [mitochondrion] | several | - | A0A3F2Y400_DEKBR | -
arm_r_0097: acetolactate synthase (arm) | H+ + 2 pyruvate => pmet_r_0097 | mitochondrion | - | (A0A3F2XZB1_DEKBR and A0A3F2Y878_DEKBR) or A0A3F2Y878_DEKBR | -
r_0097No1: acetolactate synthase (No1) | 4.5914e-06 prot_A0A3F2XZB1 [cytoplasm] + 4.5914e-06 prot_A0A3F2Y878 [cytoplasm] + pmet_r_0097 [mitochondrion] => 2-acetyllactic acid [mitochondrion] + CO2 [mitochondrion] | several | - | A0A3F2XZB1_DEKBR and A0A3F2Y878_DEKBR | -
r_0096: acetohydroxy acid isomeroreductase | 2-acetyllactic acid + H+ + NADPH => (R)-2,3-dihydroxy-3-methylbutanoate + NADP(+) | mitochondrion | 1.1.1.86 | A0A3F2Y1I7_DEKBR | -
r_0352: dihydroxy-acid dehydratase (2,3-dihydroxy-3-methylbutanoate) | (R)-2,3-dihydroxy-3-methylbutanoate => 3-methyl-2-oxobutanoate + H2O | mitochondrion | 4.2.1.9 | Dekkera_bruxellensis@Seq_4064 | -
r_0097No2: acetolactate synthase (No2) | 4.5914e-06 prot_A0A3F2Y878 [cytoplasm] + pmet_r_0097 [mitochondrion] => 2-acetyllactic acid [mitochondrion] + CO2 [mitochondrion] | several | - | A0A3F2Y878_DEKBR | -
arm_r_0114: acetyl-CoA synthetase nuclear (arm) | acetate + ATP + CoA => pmet_r_0114 | nucleus | - | A0A3F2Y0X7_DEKBR or A0A3F2Y4B7_DEKBR | -
r_0114No1: acetyl-CoA synthetase nuclear (No1) | 2.9551e-08 prot_A0A3F2Y0X7 [cytoplasm] + pmet_r_0114 [nucleus] => acetyl-CoA [nucleus] + AMP [nucleus] + diphosphate [nucleus] | several | - | A0A3F2Y0X7_DEKBR | -
r_0114No2: acetyl-CoA synthetase nuclear (No2) | 2.9551e-08 prot_A0A3F2Y4B7 [cytoplasm] + pmet_r_0114 [nucleus] => acetyl-CoA [nucleus] + AMP [nucleus] + diphosphate [nucleus] | several | - | A0A3F2Y4B7_DEKBR | -
arm_r_0148: adenylate kinase (arm) | AMP + ATP => pmet_r_0148 | cytoplasm | - | A0A3F2Y7H1_DEKBR or A0A3F2Y2I8_DEKBR or A0A3F2Y7H1_DEKBR | -
r_0148No1: adenylate kinase (No1) | pmet_r_0148 + 3.1584e-07 prot_A0A3F2Y7H1 => 2 ADP | cytoplasm | - | A0A3F2Y7H1_DEKBR | -
r_0148No2: adenylate kinase (No2) | pmet_r_0148 + 3.1584e-07 prot_A0A3F2Y2I8 => 2 ADP | cytoplasm | - | A0A3F2Y2I8_DEKBR | -
r_0149No1: adenylate kinase (No1) | AMP [mitochondrion] + ATP [mitochondrion] + 2.3742e-06 prot_A0A3F2Y334 [cytoplasm] => 2 ADP [mitochondrion] | several | - | A0A3F2Y334_DEKBR | -
r_0150No1: adenylate kinase (GTP) (No1) | AMP [mitochondrion] + GTP [mitochondrion] + 2.3742e-06 prot_A0A3F2Y334 [cytoplasm] => ADP [mitochondrion] + GDP [mitochondrion] | several | - | A0A3F2Y334_DEKBR | -
arm_r_0169: aldehyde dehydrogenase (2-phenylethanol, NAD) (arm) | H+ + NADH + phenylacetaldehyde => pmet_r_0169 | cytoplasm | - | A0A3F2XYU1_DEKBR or A0A3F2XYX7_DEKBR or A0A3F2Y544_DEKBR or A0A3F2Y1W9_DEKBR | -
r_0169No1: aldehyde dehydrogenase (2-phenylethanol, NAD) (No1) | 8.0515e-06 prot_A0A3F2XYU1 + pmet_r_0169 => 2-phenylethanol + NAD | cytoplasm | - | A0A3F2XYU1_DEKBR | -
r_0169No2: aldehyde dehydrogenase (2-phenylethanol, NAD) (No2) | 8.0515e-06 prot_A0A3F2XYX7 + pmet_r_0169 => 2-phenylethanol + NAD | cytoplasm | - | A0A3F2XYX7_DEKBR | -
r_0169No3: aldehyde dehydrogenase (2-phenylethanol, NAD) (No3) | 8.0515e-06 prot_A0A3F2Y544 + pmet_r_0169 => 2-phenylethanol + NAD | cytoplasm | - | A0A3F2Y544_DEKBR | -
r_0169No4: aldehyde dehydrogenase (2-phenylethanol, NAD) (No4) | 8.0515e-06 prot_A0A3F2Y1W9 + pmet_r_0169 => 2-phenylethanol + NAD | cytoplasm | - | A0A3F2Y1W9_DEKBR | -
r_0443No1: formaldehyde dehydrogenase (No1) | formaldehyde + glutathione + NAD + 0.0010404 prot_A0A3F2XYX7 => H+ + NADH + S-formylglutathione | cytoplasm | - | A0A3F2XYX7_DEKBR | -
r_0511No1: glycogen phosphorylase (No1) | glycogen + phosphate + 5.5006e-06 prot_A0A3F2Y5R9 => D-glucose 1-phosphate | cytoplasm | - | A0A3F2Y5R9_DEKBR | -
arm_r_0533: hexokinase (D-fructose:ATP) (arm) | ATP + D-fructose => pmet_r_0533 | cytoplasm | - | A0A3F2YAF6_DEKBR or A0A3F2Y4Q4_DEKBR | -
r_0533No1: hexokinase (D-fructose:ATP) (No1) | pmet_r_0533 + 3.1222e-08 prot_A0A3F2YAF6 => ADP + D-fructose 6-phosphate + H+ | cytoplasm | - | A0A3F2YAF6_DEKBR | -
r_0533No2: hexokinase (D-fructose:ATP) (No2) | pmet_r_0533 + 3.1222e-08 prot_A0A3F2Y4Q4 => ADP + D-fructose 6-phosphate + H+ | cytoplasm | - | A0A3F2Y4Q4_DEKBR | -
arm_r_0535: hexokinase (D-mannose:ATP) (arm) | ATP + D-mannose => pmet_r_0535 | cytoplasm | - | A0A3F2YAF6_DEKBR or A0A3F2Y4Q4_DEKBR | -
r_0535No1: hexokinase (D-mannose:ATP) (No1) | 1.8618e-07 prot_A0A3F2YAF6 + pmet_r_0535 => ADP + D-mannose 6-phosphate + H+ | cytoplasm | - | A0A3F2YAF6_DEKBR | -
r_0535No2: hexokinase (D-mannose:ATP) (No2) | 1.8618e-07 prot_A0A3F2Y4Q4 + pmet_r_0535 => ADP + D-mannose 6-phosphate + H+ | cytoplasm | - | A0A3F2Y4Q4_DEKBR | -
arm_r_0661: isocitrate dehydrogenase (NADP+), peroxisomal (arm) | isocitrate + NADP(+) => pmet_r_0661 | peroxisome | - | A0A3F2Y9Z0_DEKBR or A0A3F2Y1S0_DEKBR | -
r_0661No1: isocitrate dehydrogenase (NADP+), peroxisomal (No1) | 1.0893e-06 prot_A0A3F2Y9Z0 [cytoplasm] + pmet_r_0661 [peroxisome] => 2-oxoglutarate [peroxisome] + CO2 [peroxisome] + NADPH [peroxisome] | several | - | A0A3F2Y9Z0_DEKBR | -
r_0661No2: isocitrate dehydrogenase (NADP+), peroxisomal (No2) | 1.0893e-06 prot_A0A3F2Y1S0 [cytoplasm] + pmet_r_0661 [peroxisome] => 2-oxoglutarate [peroxisome] + CO2 [peroxisome] + NADPH [peroxisome] | several | - | A0A3F2Y1S0_DEKBR | -
r_0693No1: L-threonine deaminase (No1) | L-threonine [mitochondrion] + 9.6787e-07 prot_A0A3F2Y558 [cytoplasm] => 2-oxobutanoate [mitochondrion] + ammonium [mitochondrion] | several | - | A0A3F2Y558_DEKBR | -
arm_r_0016: 2-aceto-2-hydroxybutanoate synthase (arm) | 2-oxobutanoate + H+ + pyruvate => pmet_r_0016 | mitochondrion | - | (A0A3F2XZB1_DEKBR and A0A3F2Y878_DEKBR) or A0A3F2Y878_DEKBR | -
r_0016No1: 2-aceto-2-hydroxybutanoate synthase (No1) | pmet_r_0016 [mitochondrion] + 2.2957e-06 prot_A0A3F2XZB1 [cytoplasm] + 2.2957e-06 prot_A0A3F2Y878 [cytoplasm] => (S)-2-acetyl-2-hydroxybutanoate [mitochondrion] + CO2 [mitochondrion] | several | - | A0A3F2XZB1_DEKBR and A0A3F2Y878_DEKBR | -
r_0669: ketol-acid reductoisomerase (2-aceto-2-hydroxybutanoate) | (S)-2-acetyl-2-hydroxybutanoate + H+ + NADPH => (2R,3R)-2,3-dihydroxy-3-methylpentanoate + NADP(+) | mitochondrion | 1.1.1.86 | A0A3F2Y1I7_DEKBR | -
r_0353: dihydroxy-acid dehydratase (2,3-dihydroxy-3-methylpentanoate) | (2R,3R)-2,3-dihydroxy-3-methylpentanoate => (S)-3-methyl-2-oxopentanoate + H2O | mitochondrion | 4.2.1.9 | Dekkera_bruxellensis@Seq_4064 | -
r_0016No2: 2-aceto-2-hydroxybutanoate synthase (No2) | pmet_r_0016 [mitochondrion] + 2.2957e-06 prot_A0A3F2Y878 [cytoplasm] => (S)-2-acetyl-2-hydroxybutanoate [mitochondrion] + CO2 [mitochondrion] | several | - | A0A3F2Y878_DEKBR | -
r_0698No1: lanosterol synthase (No1) | (S)-2,3-epoxysqualene + 7.5896e-10 prot_A0A3F2Y6E2 => lanosterol | cytoplasm | - | A0A3F2Y6E2_DEKBR | -
r_0317No1: cytochrome P450 lanosterol 14-alpha-demethylase (NADP) (No1) | 2 H+ + lanosterol + 3 NADPH + 3 oxygen + 8.1699e-05 prot_A0A3F2Y1L7 + 8.1699e-05 prot_A0A3F2Y7Q2 => 4,4-dimethyl-5alpha-cholesta-8,14,24-trien-3beta-ol + formate + 4 H2O + 3 NADP(+) | cytoplasm | - | A0A3F2Y1L7_DEKBR and A0A3F2Y7Q2_DEKBR | -
r_0231: C-14 sterol reductase | 4,4-dimethyl-5alpha-cholesta-8,14,24-trien-3beta-ol + H+ + NADPH => 14-demethyllanosterol + NADP(+) | cytoplasm | 1.3.1.70 | Dekkera_bruxellensis@Seq_2940 | -
r_0796No1: nucleoside diphosphate kinase (No1) | ATP + dADP + 1.3323e-07 prot_A0A3F2Y6K5 => ADP + dATP | cytoplasm | - | A0A3F2Y6K5_DEKBR | -
r_0797No1: nucleoside diphosphate kinase (No1) | ATP + dCDP + 1.3323e-07 prot_A0A3F2Y6K5 => ADP + dCTP | cytoplasm | - | A0A3F2Y6K5_DEKBR | -
r_0798No1: nucleoside diphosphate kinase (No1) | ATP + dGDP + 1.3323e-07 prot_A0A3F2Y6K5 => ADP + dGTP | cytoplasm | - | A0A3F2Y6K5_DEKBR | -
r_0799No1: nucleoside diphosphate kinase (No1) | ATP + dTDP + 1.3323e-07 prot_A0A3F2Y6K5 => ADP + dTTP | cytoplasm | - | A0A3F2Y6K5_DEKBR | -
r_0800No1: nucleoside diphosphate kinase (No1) | ATP + GDP + 1.3323e-07 prot_A0A3F2Y6K5 => ADP + GTP | cytoplasm | - | A0A3F2Y6K5_DEKBR | -
r_0801No1: nucleoside diphosphate kinase (No1) | ATP + IDP + 1.3323e-07 prot_A0A3F2Y6K5 => ADP + ITP | cytoplasm | - | A0A3F2Y6K5_DEKBR | -
r_0811No1: nucleoside-diphosphate kinase (ATP:UDP) (No1) | ATP + UDP + 1.3323e-07 prot_A0A3F2Y6K5 => ADP + UTP | cytoplasm | - | A0A3F2Y6K5_DEKBR | -
r_0910No1: phosphoribosyl-ATP pyrophosphatase (No1) | 5-phosphoribosyl-ATP + H2O + 7.9365e-06 prot_A0A3F2Y1R4 => 1-(5-phosphoribosyl)-5'-AMP + diphosphate + H+ | cytoplasm | - | A0A3F2Y1R4_DEKBR | -
r_0909No1: phosphoribosyl-AMP cyclohydrolase (No1) | 1-(5-phosphoribosyl)-5'-AMP + H2O + 7.9365e-06 prot_A0A3F2Y1R4 => 1-(5-phospho-D-ribosyl)-5-[(5-phospho-D-ribosylamino)methylideneamino]imidazole-4-carboxamide | cytoplasm | - | A0A3F2Y1R4_DEKBR | -
r_0007No1: 1-(5-phosphoribosyl)-5-[(5-phosphoribosylamino)methylideneamino)imidazole-4-carboxamide isomerase (No1) | 1-(5-phospho-D-ribosyl)-5-[(5-phospho-D-ribosylamino)methylideneamino]imidazole-4-carboxamide + 8.6806e-06 prot_A0A3F2Y6R5 => 5-[(5-phospho-1-deoxy-D-ribulos-1-ylamino)methylideneamino]-1-(5-phospho-D-ribosyl)imidazole-4-carboxamide | cytoplasm | - | A0A3F2Y6R5_DEKBR | -
r_0563: Imidazole-glycerol-3-phosphate synthase | 5-[(5-phospho-1-deoxy-D-ribulos-1-ylamino)methylideneamino]-1-(5-phospho-D-ribosyl)imidazole-4-carboxamide + L-glutamine => AICAR + D-erythro-1-(imidazol-4-yl)glycerol 3-phosphate + H+ + L-glutamate | cytoplasm | 2.4.2.-, 4.1.3.- | Dekkera_bruxellensis@Seq_5044 | -
r_0564No1: imidazoleglycerol-phosphate dehydratase (No1) | D-erythro-1-(imidazol-4-yl)glycerol 3-phosphate + 2.7778e-07 prot_A0A3F2XXA3 => 3-(imidazol-4-yl)-2-oxopropyl dihydrogen phosphate + H2O | cytoplasm | - | HIS3 [A0A3F2XXA3_DEKBR] | -
r_0935No1: porphobilinogen synthase (No1) | 2 5-aminolevulinate + 1.7253e-05 prot_A0A3F2Y4N6 => H+ + 2 H2O + porphobilinogen | cytoplasm | - | HEM2 [A0A3F2Y4N6_DEKBR] | -
r_0557: hydroxymethylbilane synthase | H2O + 4 porphobilinogen => 4 ammonium + preuroporphyrinogen | cytoplasm | 2.5.1.61 | A0A3F2Y738_DEKBR | -
r_1083: uroporphyrinogen-III synthase | preuroporphyrinogen => H2O + uroporphyrinogen III | cytoplasm | 4.2.1.75 | A0A3F2Y7P4_DEKBR | -
r_1081: uroporphyrinogen decarboxylase (uroporphyrinogen III) | 4 H+ + uroporphyrinogen III => 4 CO2 + coproporphyrinogen III | cytoplasm | 4.1.1.37 | Dekkera_bruxellensis@Seq_42 | -
r_0304: coproporphyrinogen oxidase (O2 required) | coproporphyrinogen III + 2 H+ + oxygen => 2 CO2 + 2 H2O + protoporphyrinogen | cytoplasm | 1.3.3.3 | A0A3F2Y6F7_DEKBR | -
r_0940No1: proline oxidase (NAD) (No1) | FAD [mitochondrion] + L-proline [mitochondrion] + 8.2919e-06 prot_A0A3F2Y223 [cytoplasm] => 1-pyrroline-5-carboxylate [mitochondrion] + FADH2 [mitochondrion] | several | - | A0A3F2Y223_DEKBR | -
r_0943No1: purine-nucleoside phosphorylase (No1) | nicotinamide ribose + phosphate + 2.4452e-06 prot_A0A3F2Y5B6 + 2.4452e-06 prot_A0A3F2XZW0 + 2.4452e-06 prot_A0A3F2YAB8 => alpha-D-ribose 1-phosphate(2-) + H+ + nicotinamide | cytoplasm | - | A0A3F2YAB8_DEKBR and A0A3F2Y5B6_DEKBR and A0A3F2XZW0_DEKBR | -
r_0961No1: pyruvate dehydrogenase (No1) | CoA [mitochondrion] + NAD [mitochondrion] + pyruvate [mitochondrion] + 5.7156e-07 prot_A0A3F2Y993 [cytoplasm] + 5.7156e-07 prot_A0A3F2XY33 [cytoplasm] + 5.7156e-07 prot_A0A3F2Y1T9 [cytoplasm] + 5.7156e-07 prot_A0A3F2Y5M0 [cytoplasm] + 5.7156e-07 prot_A0A3F2YAC7 [cytoplasm] => acetyl-CoA [mitochondrion] + CO2 [mitochondrion] + NADH [mitochondrion] | several | - | A0A3F2Y5M0_DEKBR and A0A3F2YAC7_DEKBR and A0A3F2Y993_DEKBR and A0A3F2XY33_DEKBR and A0A3F2Y1T9_DEKBR | -
r_0985No1: S-adenosyl-L-methionine:3-hexaprenyl-4,5-dihydroxylate O-methyltransferase (No1) | 3-hexaprenyl-4,5-dihydroxybenzoic acid [mitochondrion] + S-adenosyl-L-methionine [mitochondrion] + 1.3623e-06 prot_A0A3F2XXN5 [cytoplasm] + 1.3623e-06 prot_A0A3F2XXW5 [cytoplasm] + 1.3623e-06 prot_A0A3F2XZL0 [cytoplasm] + 1.3623e-06 prot_A0A3F2Y7T9 [cytoplasm] + 1.3623e-06 prot_A0A3F2Y877 [cytoplasm] + 1.3623e-06 prot_A0A3F2Y8J1 [cytoplasm] + 1.3623e-06 prot_A0A3F2Y9B6 [cytoplasm] => 3-hexaprenyl-4-hydroxy-5-methoxybenzoic acid [mitochondrion] + H+ [mitochondrion] + S-adenosyl-L-homocysteine [mitochondrion] | several | - | A0A3F2Y9B6_DEKBR and A0A3F2XZL0_DEKBR and A0A3F2XXW5_DEKBR and A0A3F2Y877_DEKBR and A0A3F2Y8J1_DEKBR and A0A3F2Y7T9_DEKBR and A0A3F2XXN5_DEKBR | -
r_2446No1: PS synthase (1-16:0, 2-16:1), ER membrane (No1) | CDP-diacylglycerol (1-16:0, 2-16:1) [endoplasmic reticulum membrane] + L-serine [endoplasmic reticulum membrane] + 8.547e-07 prot_A0A3F2Y3X3 [cytoplasm] => H+ [endoplasmic reticulum membrane] + CMP [endoplasmic reticulum membrane] + phosphatidyl-L-serine (1-16:0, 2-16:1) [endoplasmic reticulum membrane] | several | - | A0A3F2Y3X3_DEKBR | -
r_2447No1: PS synthase (1-16:1, 2-16:1), ER membrane (No1) | CDP-diacylglycerol (1-16:1, 2-16:1) [endoplasmic reticulum membrane] + L-serine [endoplasmic reticulum membrane] + 8.547e-07 prot_A0A3F2Y3X3 [cytoplasm] => H+ [endoplasmic reticulum membrane] + CMP [endoplasmic reticulum membrane] + phosphatidyl-L-serine (1-16:1, 2-16:1) [endoplasmic reticulum membrane] | several | - | A0A3F2Y3X3_DEKBR | -
r_2448No1: PS synthase (1-18:0, 2-16:1), ER membrane (No1) | CDP-diacylglycerol (1-18:0, 2-16:1) [endoplasmic reticulum membrane] + L-serine [endoplasmic reticulum membrane] + 8.547e-07 prot_A0A3F2Y3X3 [cytoplasm] => H+ [endoplasmic reticulum membrane] + CMP [endoplasmic reticulum membrane] + phosphatidyl-L-serine (1-18:0, 2-16:1) [endoplasmic reticulum membrane] | several | - | A0A3F2Y3X3_DEKBR | -
r_2449No1: PS synthase (1-18:1, 2-16:1), ER membrane (No1) | CDP-diacylglycerol (1-18:1, 2-16:1) [endoplasmic reticulum membrane] + L-serine [endoplasmic reticulum membrane] + 8.547e-07 prot_A0A3F2Y3X3 [cytoplasm] => H+ [endoplasmic reticulum membrane] + CMP [endoplasmic reticulum membrane] + phosphatidyl-L-serine (1-18:1, 2-16:1) [endoplasmic reticulum membrane] | several | - | A0A3F2Y3X3_DEKBR | -
r_2450No1: PS synthase (1-16:0, 2-18:1), ER membrane (No1) | CDP-diacylglycerol (1-16:0, 2-18:1) [endoplasmic reticulum membrane] + L-serine [endoplasmic reticulum membrane] + 8.547e-07 prot_A0A3F2Y3X3 [cytoplasm] => H+ [endoplasmic reticulum membrane] + CMP [endoplasmic reticulum membrane] + phosphatidyl-L-serine (1-16:0, 2-18:1) [endoplasmic reticulum membrane] | several | - | A0A3F2Y3X3_DEKBR | -
r_2451No1: PS synthase (1-16:1, 2-18:1), ER membrane (No1) | CDP-diacylglycerol (1-16:1, 2-18:1) [endoplasmic reticulum membrane] + L-serine [endoplasmic reticulum membrane] + 8.547e-07 prot_A0A3F2Y3X3 [cytoplasm] => H+ [endoplasmic reticulum membrane] + CMP [endoplasmic reticulum membrane] + phosphatidyl-L-serine (1-16:1, 2-18:1) [endoplasmic reticulum membrane] | several | - | A0A3F2Y3X3_DEKBR | -
r_2452No1: PS synthase (1-18:0, 2-18:1), ER membrane (No1) | CDP-diacylglycerol (1-18:0, 2-18:1) [endoplasmic reticulum membrane] + L-serine [endoplasmic reticulum membrane] + 8.547e-07 prot_A0A3F2Y3X3 [cytoplasm] => H+ [endoplasmic reticulum membrane] + CMP [endoplasmic reticulum membrane] + phosphatidyl-L-serine (1-18:0, 2-18:1) [endoplasmic reticulum membrane] | several | - | A0A3F2Y3X3_DEKBR | -
r_2453No1: PS synthase (1-18:1, 2-18:1), ER membrane (No1) | CDP-diacylglycerol (1-18:1, 2-18:1) [endoplasmic reticulum membrane] + L-serine [endoplasmic reticulum membrane] + 8.547e-07 prot_A0A3F2Y3X3 [cytoplasm] => H+ [endoplasmic reticulum membrane] + CMP [endoplasmic reticulum membrane] + phosphatidyl-L-serine (1-18:1, 2-18:1) [endoplasmic reticulum membrane] | several | - | A0A3F2Y3X3_DEKBR | -
r_2464No1: PS decarboxylase (1-16:0, 2-16:1), mitochondrial membrane (No1) | H+ [mitochondrial membrane] + phosphatidyl-L-serine (1-16:0, 2-16:1) [mitochondrial membrane] + 7.5758e-07 prot_A0A3F2XXY5 [cytoplasm] => CO2 [mitochondrial membrane] + phosphatidylethanolamine (1-16:0, 2-16:1) [mitochondrial membrane] | several | - | A0A3F2XXY5_DEKBR | -
r_2465No1: PS decarboxylase (1-16:1, 2-16:1), mitochondrial membrane (No1) | H+ [mitochondrial membrane] + phosphatidyl-L-serine (1-16:1, 2-16:1) [mitochondrial membrane] + 7.5758e-07 prot_A0A3F2XXY5 [cytoplasm] => CO2 [mitochondrial membrane] + phosphatidylethanolamine (1-16:1, 2-16:1) [mitochondrial membrane] | several | - | A0A3F2XXY5_DEKBR | -
r_2466No1: PS decarboxylase (1-18:0, 2-16:1), mitochondrial membrane (No1) | H+ [mitochondrial membrane] + phosphatidyl-L-serine (1-18:0, 2-16:1) [mitochondrial membrane] + 7.5758e-07 prot_A0A3F2XXY5 [cytoplasm] => CO2 [mitochondrial membrane] + phosphatidylethanolamine (1-18:0, 2-16:1) [mitochondrial membrane] | several | - | A0A3F2XXY5_DEKBR | -
r_2467No1: PS decarboxylase (1-18:1, 2-16:1), mitochondrial membrane (No1) | H+ [mitochondrial membrane] + phosphatidyl-L-serine (1-18:1, 2-16:1) [mitochondrial membrane] + 7.5758e-07 prot_A0A3F2XXY5 [cytoplasm] => CO2 [mitochondrial membrane] + phosphatidylethanolamine (1-18:1, 2-16:1) [mitochondrial membrane] | several | - | A0A3F2XXY5_DEKBR | -
r_2468No1: PS decarboxylase (1-16:0, 2-18:1), mitochondrial membrane (No1) | H+ [mitochondrial membrane] + phosphatidyl-L-serine (1-16:0, 2-18:1) [mitochondrial membrane] + 7.5758e-07 prot_A0A3F2XXY5 [cytoplasm] => CO2 [mitochondrial membrane] + phosphatidylethanolamine (1-16:0, 2-18:1) [mitochondrial membrane] | several | - | A0A3F2XXY5_DEKBR | -
r_2469No1: PS decarboxylase (1-16:1, 2-18:1), mitochondrial membrane (No1) | H+ [mitochondrial membrane] + phosphatidyl-L-serine (1-16:1, 2-18:1) [mitochondrial membrane] + 7.5758e-07 prot_A0A3F2XXY5 [cytoplasm] => CO2 [mitochondrial membrane] + phosphatidylethanolamine (1-16:1, 2-18:1) [mitochondrial membrane] | several | - | A0A3F2XXY5_DEKBR | -
r_2470No1: PS decarboxylase (1-18:0, 2-18:1), mitochondrial membrane (No1) | H+ [mitochondrial membrane] + phosphatidyl-L-serine (1-18:0, 2-18:1) [mitochondrial membrane] + 7.5758e-07 prot_A0A3F2XXY5 [cytoplasm] => CO2 [mitochondrial membrane] + phosphatidylethanolamine (1-18:0, 2-18:1) [mitochondrial membrane] | several | - | A0A3F2XXY5_DEKBR | -
r_2471No1: PS decarboxylase (1-18:1, 2-18:1), mitochondrial membrane (No1) | H+ [mitochondrial membrane] + phosphatidyl-L-serine (1-18:1, 2-18:1) [mitochondrial membrane] + 7.5758e-07 prot_A0A3F2XXY5 [cytoplasm] => CO2 [mitochondrial membrane] + phosphatidylethanolamine (1-18:1, 2-18:1) [mitochondrial membrane] | several | - | A0A3F2XXY5_DEKBR | -
r_0150_REVNo1: adenylate kinase (GTP) (reversible) (No1) | ADP [mitochondrion] + GDP [mitochondrion] + 2.3742e-06 prot_A0A3F2Y334 [cytoplasm] => AMP [mitochondrion] + GTP [mitochondrion] | several | - | A0A3F2Y334_DEKBR | -
r_0440: FMN adenylyltransferase | ATP + FMN + H+ => diphosphate + FAD | cytoplasm | 2.7.7.2 | A0A3F2XZF7_DEKBR | -
r_0662: isocitrate lyase | isocitrate => glyoxylate + succinate | cytoplasm | 4.1.3.1, 4.1.3.30 | A0A3F2Y876_DEKBR | -
r_0965: riboflavin kinase | ATP + riboflavin => ADP + FMN + H+ | cytoplasm | 2.7.1.26 | A0A3F2Y9R8_DEKBR | -
r_0968: riboflavin synthase | 2 6,7-dimethyl-8-(1-D-ribityl)lumazine => 5-amino-6-(D-ribitylamino)uracil + riboflavin | cytoplasm | 2.5.1.9 | A0A3F2Y5K4_DEKBR | -
r_0967No1: riboflavin synthase (No1) | 2-hydroxy-3-oxobutyl phosphate + 5-amino-6-(D-ribitylamino)uracil + 0.003655 prot_A0A3F2XWQ3 => 6,7-dimethyl-8-(1-D-ribityl)lumazine + 2 H2O + phosphate | cytoplasm | - | A0A3F2XWQ3_DEKBR | -
r_1070: UDPglucose 4-epimerase | UDP-D-glucose => UDP-D-galactose | cytoplasm | 5.1.3.2, 5.1.3.3 | Dekkera_bruxellensis@Seq_4119 | -
r_1070_REV: UDPglucose 4-epimerase (reversible) | UDP-D-galactose => UDP-D-glucose | cytoplasm | 5.1.3.2, 5.1.3.3 | Dekkera_bruxellensis@Seq_4119 | -
r_2175: trans-2-enoyl-CoA reductase (n-C14:0CoA) | H+ + NADPH + trans-tetradec-2-enoyl-CoA => myristoyl-CoA + NADP(+) | endoplasmic reticulum membrane | 1.3.1.93 | A0A3F2Y3T6_DEKBR | -
r_2176: trans-2-enoyl-CoA reductase (n-C16:0CoA) | H+ + NADPH + trans-hexadec-2-enoyl-CoA => palmitoyl-CoA + NADP(+) | endoplasmic reticulum membrane | 1.3.1.93 | A0A3F2Y3T6_DEKBR | -
r_2308: glycerol-3-phosphate acyltransferase (16:0), ER membrane | palmitoyl-CoA + glycerol 3-phosphate => CoA + 1-acyl-sn-glycerol 3-phosphate (16:0) | endoplasmic reticulum membrane | 2.3.1.15, 2.3.1.42 | A0A3F2XYC1_DEKBR or A0A3F2Y4Q2_DEKBR | -
r_2332: 1-acyl-sn-glycerol-3-phosphate acyltransferase (1-16:0, 2-16:1), ER membrane | palmitoleoyl-CoA(4-) + 1-acyl-sn-glycerol 3-phosphate (16:0) => CoA + phosphatidate (1-16:0, 2-16:1) | endoplasmic reticulum membrane | 2.3.1.23, 2.3.1.51 | A0A3F2Y3G0_DEKBR | -
r_2344: PA phosphatase (1-16:0, 2-16:1), ER membrane | H2O + phosphatidate (1-16:0, 2-16:1) => phosphate + diglyceride (1-16:0, 2-16:1) | endoplasmic reticulum membrane | 3.1.3.4 | A0A3F2Y8J8_DEKBR | -
r_2512: DAG kinase (1-16:0, 2-16:1), ER membrane | diglyceride (1-16:0, 2-16:1) + CTP => H+ + phosphatidate (1-16:0, 2-16:1) + CDP | endoplasmic reticulum membrane | 2.7.1.174 | A0A3F2Y3Q0_DEKBR | -
r_2520: ethanolaminephosphotransferase (1-16:0, 2-16:1), ER membrane | diglyceride (1-16:0, 2-16:1) + CDP-ethanolamine => H+ + CMP + phosphatidylethanolamine (1-16:0, 2-16:1) | endoplasmic reticulum membrane | 2.7.8.1, 2.7.8.2 | A0A3F2Y2V4_DEKBR | -
r_2488No1: PE methyltransferase (1-16:0, 2-16:1), ER membrane (No1) | phosphatidylethanolamine (1-16:0, 2-16:1) [endoplasmic reticulum membrane] + S-adenosyl-L-methionine [endoplasmic reticulum membrane] + 1.3623e-06 prot_A0A3F2Y760 [cytoplasm] => H+ [endoplasmic reticulum membrane] + S-adenosyl-L-homocysteine [endoplasmic reticulum membrane] + phosphatidyl-N-methylethanolamine (1-16:0, 2-16:1) [endoplasmic reticulum membrane] | several | - | A0A3F2Y760_DEKBR | -